Pathway: Atrazine degradation - Prodigiosinella confusarubida ATCC 39006
KEGG pathway serq00791
Organism: Prodigiosinella confusarubida ATCC 39006 (Prokaryotes > Bacteria > Enterobacteria > Prodigiosinella)
Genes are placed on KEGG's reference pathway by orthology. The organism may not use every step.
Class: Metabolism > Xenobiotics biodegradation and metabolism

Reactions
- Urea => Urea-1-carboxylate. ATP + Urea + HCO3- <=> ADP + Orthophosphate + Urea-1-carboxylate (R00774, EC 6.3.4.6). Catalysed by urea/guanidine carboxylase: uca (CWC46_01450).
- Urea-1-carboxylate => CO2. Urea-1-carboxylate + H2O <=> 2 CO2 + 2 Ammonia (R00005, EC 3.5.1.54). Catalysed by allophanate hydrolase: atzF (CWC46_07505).
- ATP + Guanidine + HCO3- <=> ADP + Orthophosphate + Carboxyguanidine (R13626, EC 6.3.4.26). Catalysed by urea/guanidine carboxylase: uca.
